10089 (GEMsforTrophicLevels): Serotonin and melatonin biosynthesis
Organism: Mus caroli
18 reactions and 51 genes.

reaction | equation | compartment | EC | gene rule | PMID
HMR_4537 | O2 + tetrahydrobiopterin + tryptophan -> 4alpha-hydroxytetrahydrobiopterin + 5-hydroxy-L-tryptophan | cytosol | 1.14.16.4 | MGP_CAROLIEiJ_G0015809 or Tph1 | -
HMR_4545 | 5-hydroxy-L-tryptophan + H+ -> CO2 + serotonin | cytosol | 4.1.1.28 | Ddc | 11513473
HMR_4546 | acetyl-CoA + serotonin -> CoA + H+ + N-acetyl-serotonin | cytosol | 2.3.1.87 | MGP_CAROLIEiJ_G0017448 | -
HMR_4554 | 6-hydroxy-1,2,3,4-tetrahydro-beta-carboline + H2O <-> formaldehyde + serotonin | cytosol | - | - | 8891913
HMR_4555 | SAM + serotonin -> H+ + N-methylserotonin + SAH | cytosol | 2.1.1.49 | Inmt | -
HMR_4556 | N-methylserotonin + SAM <-> bufotenine + 2 H+ + SAH | cytosol | 2.1.1.49 | Inmt | -
HMR_4557 | O2 + serotonin -> formyl-5-hydroxykynurenamine | cytosol | 1.13.11.52 | Ido2 or Ido1 | -
HMR_4558 | H2O + O2 + serotonin -> 5-hydroxyindoleacetaldehyde + H+ + H2O2 + NH3 | cytosol | 1.4.3.4 | LOC110286552 or MGP_CAROLIEiJ_G0032950 | -
HMR_4559 | 5-hydroxyindoleacetaldehyde + H2O + NAD+ -> 5-hydroxyindoleacetate + 2 H+ + NADH | cytosol | 1.2.1.3 | Aldh9a1 or Aldh3a2 or Aldh7a1 or Aldh1b1 or MGP_CAROLIEiJ_G0027688 | 8155713, 8605195
HMR_4560 | 5-hydroxyindoleacetaldehyde + H2O + O2 -> 5-hydroxyindoleacetate + H+ + H2O2 | cytosol | 1.2.3.1 | Aox1 | 11569919, 16143537
HMR_4561 | 5-hydroxyindoleacetaldehyde + H+ + NADPH <-> 5-hydroxytryptophol + NADP+ | cytosol | 1.1.1.1 | Adhfe1 or Adh7 or Adh1c or LOC110291937 | 10336614
HMR_4563 | 5-hydroxytryptophol + SAM -> 5-methoxytryptophol + H+ + SAH | cytosol | 2.1.1.6 | Comt or Tomt or Lrrc51 | 7743212, 11821057
HMR_4549 | 6-hydroxymelatonin-sulfate + H+ <-> 6-hydroxymelatonin + sulfite | cytosol | 2.8.2.- | Hs6st1 or Chst10 or LOC110294003 or MGP_CAROLIEiJ_G0014467 or LOC110299556 or Ust or MGP_CAROLIEiJ_G0015222 or MGP_CAROLIEiJ_G0015223 or Ndst2 or Hs6st3 or Sult4a1 or MGP_CAROLIEiJ_G0022019 or Ndst1 or Gal3st3 or LOC110290928 or LOC110291107 or Hs2st1 or Sult1b1 or Gal3st4 or LOC110295832 or Chst8 or Chst4 or LOC110300719 or Chst2 or Chst7 or Hs6st2 | -
HMR_4548 | 6-hydroxymelatonin + H+ <-> hydroxide + melatonin | cytosol | 1.14.14.1 | Cyp1b1 or Cyp1a2 or Cyp1a1 | 12044950
HMR_4552 | hydroxide + melatonin <-> melatonin radical | cytosol | - | - | 12044950
HMR_4553 | cyclic-3-hydroxymelatonin + H2O <-> hydroxide + melatonin radical | cytosol | - | - | 12044950
HMR_4550 | melatonin + O2 -> formyl-N-acetyl-5-methoxykynurenamine | cytosol | 1.13.11.52 | Ido2 or Ido1 | 12044950
HMR_4551 | 2 formyl-N-acetyl-5-methoxykynurenamine + H2O2 -> CO2 + formate + H+ + 2 N-acetyl-5-methoxykynuramine | cytosol | - | - | 12044950

Genes: MGP_CAROLIEiJ_G0015809, Tph1, Ddc, MGP_CAROLIEiJ_G0017448, Cyp1b1, Cyp1a2, Cyp1a1, Hs6st1, Chst10, LOC110294003, MGP_CAROLIEiJ_G0014467, LOC110299556, Ust, MGP_CAROLIEiJ_G0015222, MGP_CAROLIEiJ_G0015223, Ndst2, Hs6st3, Sult4a1, MGP_CAROLIEiJ_G0022019, Ndst1, Gal3st3, LOC110290928, LOC110291107, Hs2st1, Sult1b1, Gal3st4, LOC110295832, Chst8, Chst4, LOC110300719, Chst2, Chst7, Hs6st2, Ido2, Ido1, Inmt, LOC110286552, MGP_CAROLIEiJ_G0032950, Aldh9a1, Aldh3a2, Aldh7a1, Aldh1b1, MGP_CAROLIEiJ_G0027688, Aox1, Adhfe1, Adh7, Adh1c, LOC110291937, Comt, Tomt, Lrrc51